N-acetylmuramate degradation in Acetobacter orleanensis

Class: Amino-sugar metabolism. Proteins placed by automatic annotation (unreviewed entries).

Member: N-acetylmuramic acid 6-phosphate etherase (EC 4.2.1.126). Genes: murQ (AOR01nite_21460, A0A4Y3TQE2)
  N-acetyl-D-muramate 6-phosphate + H2O = N-acetyl-D-glucosamine 6-phosphate + (R)-lactate [RHEA:26410]
